Organism: Sus scrofa

Receptors in cell-cell communication lists:
- ITGA5: listed by ConnectomeDB2025; inferred from the human pair; PMID 29074299
- ITGB1 (Integrin beta-1): listed by ConnectomeDB2025; inferred from the human pair; PMID 29074299
- MCAM: listed by ConnectomeDB2025; inferred from the human pair; PMID 33747748

Ligand: ANGPTL2